One subsystem of KBase model GCF_000016785.1, a genome-scale metabolic model of Thermotoga petrophila RKU-1: 5 reactions and 5 genes.
The model file names no subsystems; reactions are grouped by the subsystem or pathway that their identifiers have in BiGG, VMH, KEGG or MetaCyc, so a group may be only a fragment of its pathway.

reaction | equation | compartment | EC | gene rule | PMID
ATP:L-rhamnulose 1-phosphotransferase | ATP + L-Rhamnulose <=> ADP + H+ + L-Rhamnulose 1-phosphate | cytosol | 2.7.1.5 | TPET_RS08535 | -
L-Rhamnulose-1-phosphate lactaldehyde-lyase | L-Rhamnulose 1-phosphate <=> Glycerone-phosphate + L-Lactaldehyde | cytosol | 4.1.2.19 | TPET_RS08540 | -
D-Fructose 1-phosphate D-glyceraldehyde-3-phosphate-lyase | D-fructose-1-phosphate <=> Glycerone-phosphate + D-Glyceraldehyde | cytosol | 4.1.2.13 | TPET_RS03295 | -
D-Mannose 6-phosphate 1,6-phosphomutase | D-mannose-6-phosphate <=> D-Mannose1-phosphate | cytosol | 5.4.2.8 | TPET_RS00805 | -
GDP:D-mannose-1-phosphate guanylyltransferase | GDP + D-Mannose1-phosphate <=> Phosphate + GDP-mannose | cytosol | 2.7.7.22 | TPET_RS08765 | -

Subsystem: Fructose and mannose metabolism